Protein translocation > mitochondrion > inner mitochondrion membrane TIM translocation system > component Pam16
Brachypodium distachyon, MapMan bin assignment (PLAZA 5.0)

Identifier: 23.2.3.1
Parent bin: Protein translocation > mitochondrion > inner mitochondrion membrane TIM translocation system

Genes assigned to this bin (2):
- LOC100822420 (mitochondrial import inner membrane translocase subunit PAM16 like 2)
- LOC100843280 (mitochondrial import inner membrane translocase subunit PAM16 like 2)
